MapMan bin: Cell wall organisation > cutin and suberin > cuticular lipid formation > alkane-forming pathway > CER1-CER3 alkane-forming complex > aldehyde-generating component CER3
Species: Schrenkiella parvula
Database: MapMan bin assignment (PLAZA 5.0)
Identifier: 21.9.1.7.1.2
Parent bin: Cell wall organisation > cutin and suberin > cuticular lipid formation > alkane-forming pathway > CER1-CER3 alkane-forming complex

Genes assigned to this bin (1):
- Sp6g19480
